Fatty acid reduction for biolumincescence in Streptomyces noursei

Class: Lipid metabolism. Proteins placed by automatic annotation (unreviewed entries).

Member: long-chain-fatty-acyl-CoA reductase (EC 1.2.1.50). Genes: AOB60_22195 (A0A2N8P7W3)
  a long-chain fatty aldehyde + NADP(+) + CoA = a long-chain fatty acyl-CoA + NADPH + H(+) [RHEA:15437]
